Pathway: beta-Alanine metabolism - Saccharolobus islandicus REY15A
KEGG pathway sir00410
Organism: Saccharolobus islandicus REY15A (Prokaryotes > Archaea > Thermoproteota > Saccharolobus)
Projected from a reference pathway through KEGG orthologs, so not all of it need apply to this organism.
Class: Metabolism > Metabolism of other amino acids

[Reactions]
Propenoyl-CoA <=> 3-Hydroxypropionyl-CoA. 3-Hydroxypropionyl-CoA <=> Propenoyl-CoA + H2O (R03045, EC 4.2.1.17). Catalysed by enoyl-CoA hydratase: SiRe_2581.
3-Oxopropanoate => Acetyl-CoA. 3-Oxopropanoate + CoA + NAD+ <=> Acetyl-CoA + CO2 + NADH + H+ (R00705, EC 1.2.1.18, 1.2.1.27). Catalysed by malonate-semialdehyde dehydrogenase (acetylating) / methylmalonate-semialdehyde dehydrogenase: SiRe_0376.
3-Oxopropanoate => Acetyl-CoA. 3-Oxopropanoate + CoA + NADP+ <=> Acetyl-CoA + CO2 + NADPH + H+ (R00706, EC 1.2.1.18). Catalysed by malonate-semialdehyde dehydrogenase (acetylating) / methylmalonate-semialdehyde dehydrogenase: SiRe_0376.
beta-Alanine <=> 3-Oxopropanoate. beta-Alanine + 2-Oxoglutarate <=> 3-Oxopropanoate + L-Glutamate (R00908, EC 2.6.1.19, 2.6.1.55). Catalysed by 4-aminobutyrate aminotransferase: SiRe_2027; taurine---2-oxoglutarate transaminase: SiRe_2479.
beta-Alanine => D-4'-Phosphopantothenate. ATP + (R)-4-Phosphopantoate + beta-Alanine <=> AMP + Diphosphate + D-4'-Phosphopantothenate (R09379, EC 6.3.2.36). Catalysed by 4-phosphopantoate---beta-alanine ligase: SiRe_0190.
3-Ureidopropionate <=> beta-Alanine. 3-Ureidopropionate + H2O <=> beta-Alanine + CO2 + Ammonia (R00905, EC 3.5.1.6). Catalysed by beta-ureidopropionase / N-carbamoyl-L-amino-acid hydrolase: SiRe_2480.
